Organism: Planococcus antarcticus DSM 14505, genome GCF_001687565.2 (Bacilli); 1 of 33 orthologous groups of one pathway present.

- Rpl7Ae, Ribosomal protein L7Ae (RNA K-turn-binding protein) (COG1358): BBH88_RS00625 (WP_065536316.1, 82 aa), BBH88_RS11810 (WP_006828242.1, 114 aa)
Not found in this genome: RPP1A (COG2058), RPL13 (COG4352), RPL14A (COG2163), RPL15A (COG1632), RPL18A (COG1727), RPL19A (COG2147), RPL20A (COG2157), RPL21A (COG2139), RPL24A (COG2075), RPL30E (COG1911), RPL31A (COG2097), Rpl32e (COG1717), RPL34A (COG2174), Rpl35A (COG2451), RPL43A (COG1997), RPL37A (COG2126), RPL39 (COG2167), RPL40A (COG1552), RPL42A (COG1631), RPS3A (COG1890), RPS4A (COG1471), RPS6A (COG2125), RPS8A (COG2007), RPS17A (COG1383), RPS19A (COG2238), RPS24A (COG2004), RPS25 (COG4901), RPS26B (COG4830), RPS27ae (COG1998), RPS27A (COG2051), RPS28A (COG2053), RPS30 (COG4919)

Pathway or system: Archaeal ribosomal proteins.
